DNA damage response > nucleotide excision repair (NER) > multi-functional TFIIh complex > core module > subunit TFB5
Oryza sativa ssp. japonica, MapMan bin assignment (PLAZA 5.0)

Identifier: 14.6.3.2.7
Parent bin: DNA damage response > nucleotide excision repair (NER) > multi-functional TFIIh complex > core module

Genes assigned to this bin (3):
- LOC4338052 (general transcription and DNA repair factor IIH subunit TFB5)
- LOC4343686 (general transcription and DNA repair factor IIH subunit TFB5)
- Os05g0108500
